Oxidative phosphorylation in Gulosibacter macacae

Class: Energy metabolism. Proteins placed by automatic annotation (unreviewed entries).

Member: cytochrome-c oxidase (EC 7.1.1.9). Genes: ctaD (EG850_09310, A0A3P3VXE4)
  4 Fe(II)-[cytochrome c] + O2 + 8 H(+)(in) = 4 Fe(III)-[cytochrome c] + 2 H2O + 4 H(+)(out) [RHEA:11436]
